A KEGG organism pathway
Organism: Halomicrobium sp. LC1Hm (Prokaryotes > Archaea > Methanobacteriota > Halomicrobium)
Derived from the reference map by orthology, which does not show that the pathway is active here.

[Genes]
- dnaG (LC1Hm_0770): DNA primase [K02316; EC 2.7.7.101]
- rnhA2 (LC1Hm_2223): Ribonuclease HI [K03469; EC 3.1.26.4]
- rnhA3 (LC1Hm_2345): Ribonuclease HI [K03469; EC 3.1.26.4]
- rnhB (LC1Hm_0542): Ribonuclease HII [K03470; EC 3.1.26.4]
- lig (LC1Hm_0155): NAD-dependent DNA ligase [K01972; EC 6.5.1.2]
- polB3 (LC1Hm_2244): DNA polymerase PolB3 [K02319; EC 2.7.7.7]
- hYS2 (LC1Hm_0003): Archaeal DNA polymerase II, small subunit/DNA polymerase delta, subunit B [K02323; EC 2.7.7.7]
- polC (LC1Hm_3273): DNA polymerase II large subunit [K02322; EC 2.7.7.7]
- LC1Hm_0195: DNA endonuclease related to intein-encoded endonuclease [K10726; EC 5.6.2.3]
- pri1 (LC1Hm_1864): DNA primase small subunit [K02683; EC 2.7.7.102]
- pri2 (LC1Hm_0237): DNA primase large subunit [K18882]
- rpa1-4 (LC1Hm_3098): Replication factor A1 [K07466]
- dnaN (LC1Hm_0219): DNA polymerase sliding clamp subunit (PCNA-like protein) [K04802]
- holB (LC1Hm_0307): ATPase involved in DNA replication HolB, small subunit [K04801]
- holB2 (LC1Hm_0439): ATPase involved in DNA replication HolB, small subunit [K04801]
- holB3 (LC1Hm_1012): ATPase involved in DNA replication HolB, large subunit [K04800]
- LC1Hm_1446: UvrD/REP helicase [K10742; EC 5.6.2.3, 3.1.-.-]
- LC1Hm_2126: Flap structure-specific endonuclease [K04799; EC 3.1.-.-]
- cdc9 (LC1Hm_2068): ATP-dependent DNA ligase [K10747; EC 6.5.1.1, 6.5.1.6, 6.5.1.7]

Name of this pathway: DNA replication - Halomicrobium sp. LC1Hm
KEGG pathway hall03030
Class: Genetic Information Processing > Replication and repair
